# Biosynthesis of various other secondary metabolites - Bacillus arachidis
KEGG pathway bard00997
Organism: Bacillus arachidis (Prokaryotes > Bacteria > Bacilli > Bacillus)
Derived from the reference map by orthology, which does not show that the pathway is active here.
Class: Metabolism > Biosynthesis of other secondary metabolites

Reactions:
- L-Ornithine <=> D-Ornithine (R00672, EC 5.1.1.12). Catalysed by ornithine racemase: QRY57_10055.
- D-Ornithine => N5-Citryl-D-ornithine. D-Ornithine + Citrate + ATP <=> N5-Citryl-D-ornithine + AMP + Diphosphate (R12353, EC 6.3.2.58). Catalysed by D-ornithine---citrate ligase: QRY57_10040.
- N5-Citryl-D-ornithine => Staphyloferrin A. N5-Citryl-D-ornithine + Citrate + ATP <=> Staphyloferrin A + AMP + Diphosphate (R12354, EC 6.3.2.57). Catalysed by staphyloferrin A synthase: QRY57_10050.
- L-Serine => O-Phospho-L-serine. ATP + L-Serine <=> ADP + O-Phospho-L-serine (R12344, EC 2.7.1.225). Catalysed by L-serine kinase (ATP) / ParB family transcriptional regulator, heme-responsive regulator: QRY57_11930, QRY57_07165.
- O-Phospho-L-serine => N-[(2S)-2-Amino-2-carboxyethyl]-L-glutamate. O-Phospho-L-serine + L-Glutamate <=> N-[(2S)-2-Amino-2-carboxyethyl]-L-glutamate + Orthophosphate (R11705, EC 2.5.1.140). Catalysed by N-(2-amino-2-carboxyethyl)-L-glutamate synthase: sbnA (QRY57_11935), sbnA (QRY57_07130).
- N-[(2S)-2-Amino-2-carboxyethyl]-L-glutamate => L-2,3-Diaminopropanoate. N-[(2S)-2-Amino-2-carboxyethyl]-L-glutamate + NAD+ + H2O <=> 2-Oxoglutarate + L-2,3-Diaminopropanoate + NADH + H+ (R11655, EC 1.5.1.51). Catalysed by N-[(2S)-2-amino-2-carboxyethyl]-L-glutamate dehydrogenase: sbnB (QRY57_11940).

Compounds on the reference map, across all species:
Pyruvate; Acetyl-CoA; L-Glutamate; 2-Oxoglutarate; Oxaloacetate; L-Alanine; L-Lysine; L-Aspartate; L-Serine; L-Ornithine; L-Tryptophan; L-Phenylalanine; L-Tyrosine; Malonyl-CoA; D-Fructose 6-phosphate; Anthranilate; Isopentenyl diphosphate; 3-Phospho-D-glycerate; Chorismate; D-Erythrose 4-phosphate; Geranylgeranyl diphosphate; L-Aspartate 4-semialdehyde; trans,trans-Farnesyl diphosphate; D-Ornithine; O-Phospho-L-serine; N6-Hydroxy-L-lysine; L-2,3-Diaminopropanoate; N6-Acetyl-N6-hydroxy-L-lysine; 2-Amino-4-chloro-4-pentenoic acid; Aerobactin; 3-Amino-4-hydroxybenzoate; N2-Citryl-N6-acetyl-N6-hydroxy-L-lysine; 2-Amino-4,5-dihydroxy-6-oxo-7-(phosphooxy)heptanoate; Grixazone B; Cyclooctat-9-en-7-ol; Dihydromonacolin L acid; 3alpha-Hydroxy-3,5-dihydromonacolin L acid; Monacolin L acid; Monacolin J acid; Dihydromonacolin L-[acyl-carrier protein]; (S)-2-Methylbutanoyl-[acp]; Lovastatin acid; N-[(2S)-2-Amino-2-carboxyethyl]-L-glutamate; (2S)-3-(4-Hydroxyphenyl)-2-isocyanopropanoate; (2E)-3-(4-Hydroxyphenyl)-2-isocyanoprop-2-enoate; Cyclooctat-9-ene-5,7-diol; Cyclooctatin; 2-[(L-Alanin-3-ylcarbamoyl)methyl]-2-hydroxybutanedioate; 2-[(2-Aminoethylcarbamoyl)methyl]-2-hydroxybutanedioate; 2-[(L-Alanin-3-ylcarbamoyl)methyl]-3-(2-aminoethylcarbamoyl)-2-hydroxypropanoate; Staphyloferrin B; N5-Citryl-D-ornithine; Staphyloferrin A; 4-Chloro-L-lysine; L-Propargylglycine; gamma-L-Glutamyl-L-propargylglycine; L-gamma-Glutamyl-(3R)-L-beta-ethynylserine; L-beta-Ethynylserine; Cyclo(L-Trp-L-Phe); N-Methyl-cyclo(L-Trp-L-Phe); (-)-Ditryptophenaline; Fumiquinazoline F; Fumiquinazoline F-indoline-2',3'-diol; Fumiquinazoline A; Fumiquinazoline C; Fumiquinazoline D; Paerucumarin

Related pathways:
- Glycolysis / Gluconeogenesis; Citrate cycle (TCA cycle); Alanine, aspartate and glutamate metabolism; Glycine, serine and threonine metabolism; Phenylalanine, tyrosine and tryptophan biosynthesis; Terpenoid backbone biosynthesis
